One subsystem of Gut microbiome atlas model msp_0472, a genome-scale metabolic model of unclassified Clostridiales Family XIII. Incertae Sedis (metagenomic species pangenome msp_0472): 3 reactions.
The model file names no subsystems; reactions are grouped by the subsystem or pathway that their identifiers have in BiGG, VMH, KEGG or MetaCyc, so a group may be only a fragment of its pathway.

1. L-Alanine racemase, EC 5.1.1.1
   L-Alanine ⇌ D-Alanine  (cytosol)

2. D-AlanineD-Alanine ligase (ADP-forming), EC 6.3.2.4
   ATP + 2 D-Alanine → ADP + Phosphate + H+ + Ala-Ala  (cytosol)

3. D-Alanine:poly(ribitol phosphate) ligase (AMP-forming), EC 6.1.1.13
   ATP + D-Alanine + (Ribitol phosphate)n ⇌ PPi + AMP + O-D-Alanyl-poly(ribitol phosphate)  (cytosol)

Subsystem: D-Alanine metabolism